Amino Acid Metabolism in Paenibacillus borealis DSM 13188
Subsystem of EMBL GEMs Paenibacillus borealis DSM 13188, a genome-scale metabolic model of Paenibacillus borealis DSM 13188. It holds 11 reactions and 10 genes.
The model file names no subsystems; reactions are grouped by the subsystem or pathway that their identifiers have in BiGG, VMH, KEGG or MetaCyc, so a group may be only a fragment of its pathway.

1. L-alanine dehydrogenase (ALAD_L), EC 1.4.1.1
   L-Alanine + H2O + Nicotinamide adenine dinucleotide -> H+ + Nicotinamide adenine dinucleotide - reduced + Ammonium + Pyruvate  (cytosol)
   Genes: WP_042210087.1 or WP_042210988.1

2. Citramalate synthase (CITMS)
   Acetyl-CoA + H2O + Pyruvate -> Coenzyme A + H+ + Citramalate  (cytosol)
   Genes: WP_042212045.1

3. Citramalate dehydratase (CITCIa)
   Citramalate <-> H2O + Citraconate  (cytosol)

4. 3-methylmalate hydratase (CITCIb), EC 4.2.1.35
   H2O + Citraconate <-> D-erythro-3-Methylmalate  (cytosol)

5. 3-methylmalate dehydrogenase (3MMD), EC 1.1.1
   Nicotinamide adenine dinucleotide + D-erythro-3-Methylmalate -> H+ + Nicotinamide adenine dinucleotide - reduced + 2-methyl-3-oxosuccinate  (cytosol)
   Genes: WP_042211138.1

6. 2-methyl-3-oxosuccinate decarboxylation (MOSDC), EC 4.1.1.3
   H+ + 2-methyl-3-oxosuccinate -> 2-Oxobutanoate + CO2  (cytosol)
   Genes: none (spontaneous)

7. Carboxyspermidine dehydrogenase (CSPMDDH), EC 1.5.1.43
   L-Aspartate 4-semialdehyde + H+ + Nicotinamide adenine dinucleotide phosphate - reduced + Putrescine -> H2O + Nicotinamide adenine dinucleotide phosphate + Carboxyspermidine  (cytosol)
   Genes: WP_042211848.1

8. Carboxynorspermidine decarboxylase (CSPMDDC), EC 4.1.1.96
   H+ + Carboxyspermidine -> CO2 + Spermidine  (cytosol)
   Genes: WP_042219296.1

9. Ornithine transacetylase (ORNTAC), EC 2.3.1.35
   N2-Acetyl-L-ornithine + L-Glutamate <-> N-Acetyl-L-glutamate + Ornithine  (cytosol)
   Genes: WP_042212857.1

10. Phenylacetate-CoA ligase (hydroxyphenylacetate) (PACCOAL2), EC 6.2.1.-
   ATP + Coenzyme A + 4-Hydroxyphenylacetate -> AMP + Diphosphate + 4 Hydroxyphenylacetyl CoA C29H42N7O18P3S  (cytosol)
   Genes: WP_042211220.1 or WP_042212539.1

11. Phosphoserine:homoserine phosphotransferase (STPT1)
   L-Homoserine + O-Phospho-L-serine -> O-Phospho-L-homoserine + L-Serine  (cytosol)
   Genes: WP_042218349.1